Pectin degradation in Alkaliphilus peptidifermentans DSM 18978

Class: Glycan metabolism. Proteins placed by automatic annotation (unreviewed entries).

Sub-pathway: 2-dehydro-3-deoxy-D-gluconate from pectin
Step 4 of 5: 5-dehydro-4-deoxy-D-glucuronate isomerase (EC 5.3.1.17). Genes: kduI (SAMN03080606_01304, A0A1G5F1A6)
  5-dehydro-4-deoxy-D-glucuronate = 3-deoxy-D-glycero-2,5-hexodiulosonate [RHEA:23896]
